Carbohydrate metabolism > trehalose metabolism > trehalose-6-phosphate synthase
Chenopodium quinoa, MapMan bin assignment (MapMan store resource 546)

Identifier: 3.3.1
Parent bin: Carbohydrate metabolism > trehalose metabolism

Genes assigned to this bin (3):
- aur62019657-ra
- aur62027638-ra
- aur62019658-ra
